# Degradation of flavonoids - Pelagerythrobacter marinus
KEGG pathway pmas00946
Organism: Pelagerythrobacter marinus (Prokaryotes > Bacteria > Alphaproteobacteria > Pelagerythrobacter)
Genes are placed on KEGG's reference pathway by orthology. The organism may not use every step.
Only part of this genome's gene assignments is listed here.
Class: Metabolism > Biosynthesis of other secondary metabolites

Flavonoids are polyphenolic compounds with the C6-C3-C6 skeleton structure. Natural flavonoids, including their O-glycoside and C-glycoside forms, are synthesized as plant secondary metabolites and thus ubiquitously found in foods of plant origin. Because of the potential health benefits of dietary flavonoids, there has been much interest in characterizing the involvement of gut microbiome and identifying key metabolites and their interactions. For example, equol metabolized from soy products is known to have estrogenic activity.

## Reactions
Daidzin => Daidzein. Daidzin + H2O <=> Daidzein + beta-D-Glucose (R13051, EC 3.2.1.21). Catalysed by beta-glucosidase: bglX (NCF86_01180), NCF86_14400; beta-glucosidase: NCF86_01195.
Genistin => Genistein. Genistin + H2O <=> Genistein + beta-D-Glucose (R13052, EC 3.2.1.21). Catalysed by beta-glucosidase: bglX, NCF86_14400; beta-glucosidase: NCF86_01195.
Isoquercitrin => Quercetin. Isoquercitrin + H2O <=> Quercetin + beta-D-Glucose (R13065, EC 3.2.1.21). Catalysed by beta-glucosidase: bglX, NCF86_14400; beta-glucosidase: NCF86_01195.
Naringenin 7-O-beta-D-glucoside => Naringenin. Naringenin 7-O-beta-D-glucoside + H2O <=> Naringenin + beta-D-Glucose (R13081, EC 3.2.1.21). Catalysed by beta-glucosidase: bglX, NCF86_14400; beta-glucosidase: NCF86_01195.
